MapMan bin: Protein biosynthesis > ribosome biogenesis > large ribosomal subunit (LSU) > LSU processome > pre-60S ribosomal subunit nuclear assembly > PES-BOP1-WDR12 (PeBoW) complex > component PES
Species: Petunia axillaris
Database: MapMan bin assignment (PLAZA 5.0)
Identifier: 17.1.2.2.1.10.1
Parent bin: Protein biosynthesis > ribosome biogenesis > large ribosomal subunit (LSU) > LSU processome > pre-60S ribosomal subunit nuclear assembly > PES-BOP1-WDR12 (PeBoW) complex

Genes assigned to this bin (1):
- Peaxi162Scf00700g00427
